Organism: Fuscovulum blasticum DSM 2131. Proteins placed by automatic annotation (unreviewed entries).

Sub-pathway: protoheme from protoporphyrin-IX
Step 1 of 1: protoporphyrin ferrochelatase (EC 4.98.1.1); coproporphyrin ferrochelatase (EC 4.99.1.9). Genes: hemH (C5F44_01265, A0A2T4JF96)
  heme b + 2 H(+) = protoporphyrin IX + Fe(2+) [RHEA:22584]
  Fe-coproporphyrin III + 2 H(+) = coproporphyrin III + Fe(2+) [RHEA:49572]

Pathway: protoheme biosynthesis (porphyrin-containing compound metabolism) in Fuscovulum blasticum DSM 2131.
